Path2Models BMID000000141759: Isoquinoline alkaloid biosynthesis
Organism: Dictyostelium discoideum AX4
3 reactions and 4 genes.
The model assigns no subsystems; reactions are grouped by the KEGG pathway of their KEGG reaction, so a group may be only a fragment of its pathway. Arrows are two-way because the pipeline did not curate directions.

1. L-tyrosine:2-oxoglutarate aminotransferase (MNXR32524_i), EC 2.6.1.1, 2.6.1.5, 2.6.1.57, 2.6.1.9
   2-oxoglutarate + L-tyrosine zwitterion <=> 3-(4-hydroxyphenyl)pyruvate + L-glutamate  (intracellular)
   Genes: tat [DDB_G0287515] or aatA [DDB_G0268664] or aatB [DDB_G0282493]
   KEGG R00734

2. L-Tyrosine:oxygen oxidoreductase (deaminating) (MNXR14134_i), EC 1.4.3.2
   H(+) + H2O + dioxygen + L-tyrosine zwitterion <=> H(+) + NH4(+) + 3-(4-hydroxyphenyl)pyruvate + hydrogen peroxide  (intracellular)
   Genes: aatA [DDB_G0268664] or aatB [DDB_G0282493] or tat [DDB_G0287515]
   KEGG R00729

3. 4-(2-Aminoethyl)-1,2-benzenediol:oxygen oxidoreductase(deaminating)(flavin-containing) (MNXR222_i), EC 1.4.3.21, 1.4.3.4, 1.4.3.6, 1.4.9.2
   H2O + dopamine + dioxygen <=> 3,4-dihydroxyphenylacetaldehyde + NH4(+) + hydrogen peroxide  (intracellular)
   Genes: maoA [DDB_G0288541]
   KEGG R04300